gene21091-v1.0-hybrid targets (part 1 of 2)
Fragaria vesca, PlantRegMap

Method: promoter scan with the factor's binding motif, no further support

Genes with the motif in their promoter (1916):
gene02305-v1.0-hybrid, gene25332-v1.0-hybrid, gene17667-v1.0-hybrid, gene26163-v1.0-hybrid, gene32405-v1.0-hybrid, gene08068-v1.0-hybrid, gene26448-v1.0-hybrid, gene07711-v1.0-hybrid, gene06560-v1.0-hybrid, gene15376-v1.0-hybrid, gene07073-v1.0-hybrid, gene10582-v1.0-hybrid, gene02456-v1.0-hybrid, gene17696-v1.0-hybrid, gene30511-v1.0-hybrid, gene15452-v1.0-hybrid, gene30427-v1.0-hybrid, gene34242-v1.0-hybrid, gene26094-v1.0-hybrid, gene28503-v1.0-hybrid, gene00806-v1.0-hybrid, gene28419-v1.0-hybrid, gene23225-v1.0-hybrid, gene11278-v1.0-hybrid, gene21506-v1.0-hybrid,
gene03004-v1.0-hybrid, gene02561-v1.0-hybrid, gene01008-v1.0-hybrid, gene00100-v1.0-hybrid, gene30067-v1.0-hybrid, gene31634-v1.0-hybrid, gene03479-v1.0-hybrid, gene27903-v1.0-hybrid, gene07072-v1.0-hybrid, gene20413-v1.0-hybrid, gene26306-v1.0-hybrid, gene34325-v1.0-hybrid, gene02528-v1.0-hybrid, gene13968-v1.0-hybrid, gene14559-v1.0-hybrid, gene15321-v1.0-hybrid, gene23117-v1.0-hybrid, gene21656-v1.0-hybrid, gene26064-v1.0-hybrid, gene11301-v1.0-hybrid, gene01133-v1.0-hybrid, gene14751-v1.0-hybrid, gene30943-v1.0-hybrid, gene32139-v1.0-hybrid, gene12287-v1.0-hybrid,
gene34184-v1.0-hybrid, gene35223-v1.0-hybrid, gene34312-v1.0-hybrid, gene21459-v1.0-hybrid, gene29617-v1.0-hybrid, gene10412-v1.0-hybrid, gene03444-v1.0-hybrid, gene32186-v1.0-hybrid, gene14406-v1.0-hybrid, gene21819-v1.0-hybrid, gene21491-v1.0-hybrid, gene10664-v1.0-hybrid, gene21024-v1.0-hybrid, gene13197-v1.0-hybrid, gene04407-v1.0-hybrid, gene11325-v1.0-hybrid, gene19838-v1.0-hybrid, gene11264-v1.0-hybrid, gene23008-v1.0-hybrid, gene11945-v1.0-hybrid, gene08726-v1.0-hybrid, gene20119-v1.0-hybrid, gene01542-v1.0-hybrid, gene09537-v1.0-hybrid, gene20404-v1.0-hybrid,
gene00849-v1.0-hybrid, gene33888-v1.0-hybrid, gene10359-v1.0-hybrid, gene15933-v1.0-hybrid, gene02129-v1.0-hybrid, gene35034-v1.0-hybrid, gene05476-v1.0-hybrid, gene16624-v1.0-hybrid, gene29664-v1.0-hybrid, gene15816-v1.0-hybrid, gene00560-v1.0-hybrid, gene20236-v1.0-hybrid, gene28776-v1.0-hybrid, gene23561-v1.0-hybrid, gene00916-v1.0-hybrid, gene20030-v1.0-hybrid, gene00213-v1.0-hybrid, gene01152-v1.0-hybrid, gene24332-v1.0-hybrid, gene30365-v1.0-hybrid, gene17716-v1.0-hybrid, gene32469-v1.0-hybrid, gene15841-v1.0-hybrid, gene09015-v1.0-hybrid, gene34434-v1.0-hybrid,
gene30889-v1.0-hybrid, gene04815-v1.0-hybrid, gene22479-v1.0-hybrid, gene13047-v1.0-hybrid, gene13388-v1.0-hybrid, gene16587-v1.0-hybrid, gene28080-v1.0-hybrid, gene02432-v1.0-hybrid, gene16926-v1.0-hybrid, gene04326-v1.0-hybrid, gene04259-v1.0-hybrid, gene30504-v1.0-hybrid, gene22840-v1.0-hybrid, gene31238-v1.0-hybrid, gene18325-v1.0-hybrid, gene08367-v1.0-hybrid, gene08631-v1.0-hybrid, gene07074-v1.0-hybrid, gene14206-v1.0-hybrid, gene18610-v1.0-hybrid, gene00411-v1.0-hybrid, gene18698-v1.0-hybrid, gene28037-v1.0-hybrid, gene30290-v1.0-hybrid, gene01835-v1.0-hybrid,
gene06540-v1.0-hybrid, gene01680-v1.0-hybrid, gene18735-v1.0-hybrid, gene09220-v1.0-hybrid, gene18799-v1.0-hybrid, gene04946-v1.0-hybrid, gene14259-v1.0-hybrid, gene26945-v1.0-hybrid, gene28091-v1.0-hybrid, gene30693-v1.0-hybrid, gene19129-v1.0-hybrid, gene34660-v1.0-hybrid, gene30399-v1.0-hybrid, gene34948-v1.0-hybrid, gene29568-v1.0-hybrid, gene21930-v1.0-hybrid, gene11407-v1.0-hybrid, gene27143-v1.0-hybrid, gene12143-v1.0-hybrid, gene17728-v1.0-hybrid, gene04266-v1.0-hybrid, gene25588-v1.0-hybrid, gene25587-v1.0-hybrid, gene03581-v1.0-hybrid, gene04441-v1.0-hybrid,
gene21504-v1.0-hybrid, gene28228-v1.0-hybrid, gene19204-v1.0-hybrid, gene24367-v1.0-hybrid, gene24941-v1.0-hybrid, gene00239-v1.0-hybrid, gene25381-v1.0-hybrid, gene32231-v1.0-hybrid, gene08195-v1.0-hybrid, gene07493-v1.0-hybrid, gene07913-v1.0-hybrid, gene34884-v1.0-hybrid, gene19630-v1.0-hybrid, gene23499-v1.0-hybrid, gene30090-v1.0-hybrid, gene14643-v1.0-hybrid, gene01159-v1.0-hybrid, gene11620-v1.0-hybrid, gene14762-v1.0-hybrid, gene00449-v1.0-hybrid, gene15639-v1.0-hybrid, gene20491-v1.0-hybrid, gene13555-v1.0-hybrid, gene03621-v1.0-hybrid, gene24003-v1.0-hybrid,
gene23986-v1.0-hybrid, gene23780-v1.0-hybrid, gene00738-v1.0-hybrid, gene29985-v1.0-hybrid, gene09847-v1.0-hybrid, gene16621-v1.0-hybrid, gene23078-v1.0-hybrid, gene34553-v1.0-hybrid, gene13358-v1.0-hybrid, gene16431-v1.0-hybrid, gene00866-v1.0-hybrid, gene10616-v1.0-hybrid, gene26265-v1.0-hybrid, gene30695-v1.0-hybrid, gene18420-v1.0-hybrid, gene09792-v1.0-hybrid, gene19785-v1.0-hybrid, gene30929-v1.0-hybrid, gene18949-v1.0-hybrid, gene03238-v1.0-hybrid, gene06313-v1.0-hybrid, gene26700-v1.0-hybrid, gene18756-v1.0-hybrid, gene11333-v1.0-hybrid, gene25056-v1.0-hybrid,
gene32042-v1.0-hybrid, gene10077-v1.0-hybrid, gene31451-v1.0-hybrid, gene11205-v1.0-hybrid, gene15173-v1.0-hybrid, gene21682-v1.0-hybrid, gene16465-v1.0-hybrid, gene28511-v1.0-hybrid, gene04813-v1.0-hybrid, gene22851-v1.0-hybrid, gene28055-v1.0-hybrid, gene12735-v1.0-hybrid, gene23781-v1.0-hybrid, gene21199-v1.0-hybrid, gene03443-v1.0-hybrid, gene18909-v1.0-hybrid, gene14673-v1.0-hybrid, gene29176-v1.0-hybrid, gene22966-v1.0-hybrid, gene13097-v1.0-hybrid, gene00556-v1.0-hybrid, gene13972-v1.0-hybrid, gene09945-v1.0-hybrid, gene11119-v1.0-hybrid, gene17652-v1.0-hybrid,
gene20566-v1.0-hybrid, gene00117-v1.0-hybrid, gene10399-v1.0-hybrid, gene31931-v1.0-hybrid, gene34690-v1.0-hybrid, gene04358-v1.0-hybrid, gene13588-v1.0-hybrid, gene25318-v1.0-hybrid, gene23516-v1.0-hybrid, gene22968-v1.0-hybrid, gene05159-v1.0-hybrid, gene15997-v1.0-hybrid, gene13952-v1.0-hybrid, gene06893-v1.0-hybrid, gene05094-v1.0-hybrid, gene13877-v1.0-hybrid, gene05002-v1.0-hybrid, gene11328-v1.0-hybrid, gene23954-v1.0-hybrid, gene09417-v1.0-hybrid, gene11798-v1.0-hybrid, gene10251-v1.0-hybrid, gene06410-v1.0-hybrid, gene10490-v1.0-hybrid, gene13109-v1.0-hybrid,
gene17740-v1.0-hybrid, gene14591-v1.0-hybrid, gene17973-v1.0-hybrid, gene15203-v1.0-hybrid, gene30052-v1.0-hybrid, gene06509-v1.0-hybrid, gene17246-v1.0-hybrid, gene29945-v1.0-hybrid, gene31274-v1.0-hybrid, gene11698-v1.0-hybrid, gene25597-v1.0-hybrid, gene31368-v1.0-hybrid, gene29251-v1.0-hybrid, gene15109-v1.0-hybrid, gene12019-v1.0-hybrid, gene08786-v1.0-hybrid, gene11109-v1.0-hybrid, gene12801-v1.0-hybrid, gene22643-v1.0-hybrid, gene09240-v1.0-hybrid, gene21032-v1.0-hybrid, gene23400-v1.0-hybrid, gene10772-v1.0-hybrid, gene13787-v1.0-hybrid, gene13800-v1.0-hybrid,
gene02313-v1.0-hybrid, gene06425-v1.0-hybrid, gene06721-v1.0-hybrid, gene13414-v1.0-hybrid, gene26909-v1.0-hybrid, gene23089-v1.0-hybrid, gene16526-v1.0-hybrid, gene23130-v1.0-hybrid, gene00385-v1.0-hybrid, gene06121-v1.0-hybrid, gene16298-v1.0-hybrid, gene05425-v1.0-hybrid, gene00873-v1.0-hybrid, gene01057-v1.0-hybrid, gene26594-v1.0-hybrid, gene25717-v1.0-hybrid, gene12803-v1.0-hybrid, gene23671-v1.0-hybrid, gene09568-v1.0-hybrid, gene10112-v1.0-hybrid, gene31736-v1.0-hybrid, gene20805-v1.0-hybrid, gene20572-v1.0-hybrid, gene13333-v1.0-hybrid, gene32642-v1.0-hybrid,
gene21942-v1.0-hybrid, gene06514-v1.0-hybrid, gene05353-v1.0-hybrid, gene25831-v1.0-hybrid, gene28261-v1.0-hybrid, gene14517-v1.0-hybrid, gene16339-v1.0-hybrid, gene06101-v1.0-hybrid, gene01073-v1.0-hybrid, gene15113-v1.0-hybrid, gene18863-v1.0-hybrid, gene01313-v1.0-hybrid, gene20458-v1.0-hybrid, gene11132-v1.0-hybrid, gene00526-v1.0-hybrid, gene10992-v1.0-hybrid, gene28302-v1.0-hybrid, gene20435-v1.0-hybrid, gene11164-v1.0-hybrid, gene01020-v1.0-hybrid, gene31718-v1.0-hybrid, gene21526-v1.0-hybrid, gene20925-v1.0-hybrid, gene27031-v1.0-hybrid, gene01861-v1.0-hybrid,
gene10920-v1.0-hybrid, gene11756-v1.0-hybrid, gene27397-v1.0-hybrid, gene30241-v1.0-hybrid, gene34558-v1.0-hybrid, gene23297-v1.0-hybrid, gene32654-v1.0-hybrid, gene05270-v1.0-hybrid, gene10651-v1.0-hybrid, gene06561-v1.0-hybrid, gene15619-v1.0-hybrid, gene22595-v1.0-hybrid, gene20288-v1.0-hybrid, gene07962-v1.0-hybrid, gene27962-v1.0-hybrid, gene10016-v1.0-hybrid, gene04557-v1.0-hybrid, gene30138-v1.0-hybrid, gene18102-v1.0-hybrid, gene19963-v1.0-hybrid, gene08807-v1.0-hybrid, gene34169-v1.0-hybrid, gene26389-v1.0-hybrid, gene09448-v1.0-hybrid, gene08494-v1.0-hybrid,
gene23581-v1.0-hybrid, gene18780-v1.0-hybrid, gene16631-v1.0-hybrid, gene05330-v1.0-hybrid, gene32602-v1.0-hybrid, gene28750-v1.0-hybrid, gene10844-v1.0-hybrid, gene01721-v1.0-hybrid, gene05500-v1.0-hybrid, gene17843-v1.0-hybrid, gene27173-v1.0-hybrid, gene09795-v1.0-hybrid, gene12932-v1.0-hybrid, gene29704-v1.0-hybrid, gene14072-v1.0-hybrid, gene16509-v1.0-hybrid, gene15009-v1.0-hybrid, gene01824-v1.0-hybrid, gene24579-v1.0-hybrid, gene00826-v1.0-hybrid, gene03268-v1.0-hybrid, gene24715-v1.0-hybrid, gene31549-v1.0-hybrid, gene08098-v1.0-hybrid, gene17504-v1.0-hybrid,
gene00945-v1.0-hybrid, gene11420-v1.0-hybrid, gene12329-v1.0-hybrid, gene05834-v1.0-hybrid, gene29116-v1.0-hybrid, gene33405-v1.0-hybrid, gene30164-v1.0-hybrid, gene06569-v1.0-hybrid, gene29815-v1.0-hybrid, gene25585-v1.0-hybrid, gene09882-v1.0-hybrid, gene32471-v1.0-hybrid, gene22339-v1.0-hybrid, gene30587-v1.0-hybrid, gene16969-v1.0-hybrid, gene17039-v1.0-hybrid, gene23175-v1.0-hybrid, gene25616-v1.0-hybrid, gene27437-v1.0-hybrid, gene20421-v1.0-hybrid, gene02001-v1.0-hybrid, gene12409-v1.0-hybrid, gene15344-v1.0-hybrid, gene35195-v1.0-hybrid, gene15721-v1.0-hybrid,
gene12369-v1.0-hybrid, gene22458-v1.0-hybrid, gene20551-v1.0-hybrid, gene20737-v1.0-hybrid, gene28723-v1.0-hybrid, gene30837-v1.0-hybrid, gene13920-v1.0-hybrid, gene18009-v1.0-hybrid, gene02520-v1.0-hybrid, gene20336-v1.0-hybrid, gene14446-v1.0-hybrid, gene10398-v1.0-hybrid, gene03715-v1.0-hybrid, gene25043-v1.0-hybrid, gene16508-v1.0-hybrid, gene32540-v1.0-hybrid, gene27796-v1.0-hybrid, gene27047-v1.0-hybrid, gene10232-v1.0-hybrid, gene22062-v1.0-hybrid, gene19090-v1.0-hybrid, gene21474-v1.0-hybrid, gene10610-v1.0-hybrid, gene09624-v1.0-hybrid, gene07613-v1.0-hybrid,
gene11408-v1.0-hybrid, gene18302-v1.0-hybrid, gene23796-v1.0-hybrid, gene18460-v1.0-hybrid, gene23403-v1.0-hybrid, gene00577-v1.0-hybrid, gene17963-v1.0-hybrid, gene10613-v1.0-hybrid, gene14785-v1.0-hybrid, gene25805-v1.0-hybrid, gene02403-v1.0-hybrid, gene08413-v1.0-hybrid, gene12113-v1.0-hybrid, gene14609-v1.0-hybrid, gene21616-v1.0-hybrid, gene29091-v1.0-hybrid, gene02472-v1.0-hybrid, gene31942-v1.0-hybrid, gene15287-v1.0-hybrid, gene05340-v1.0-hybrid, gene17295-v1.0-hybrid, gene06791-v1.0-hybrid, gene00158-v1.0-hybrid, gene29438-v1.0-hybrid, gene34376-v1.0-hybrid,
gene30274-v1.0-hybrid, gene13539-v1.0-hybrid, gene05485-v1.0-hybrid, gene27911-v1.0-hybrid, gene17095-v1.0-hybrid, gene20067-v1.0-hybrid, gene20597-v1.0-hybrid, gene14707-v1.0-hybrid, gene34269-v1.0-hybrid, gene32661-v1.0-hybrid, gene16408-v1.0-hybrid, gene20499-v1.0-hybrid, gene09016-v1.0-hybrid, gene14974-v1.0-hybrid, gene00430-v1.0-hybrid, gene28684-v1.0-hybrid, gene19452-v1.0-hybrid, gene10743-v1.0-hybrid, gene34248-v1.0-hybrid, gene11126-v1.0-hybrid, gene30510-v1.0-hybrid, gene28439-v1.0-hybrid, gene28157-v1.0-hybrid, gene11716-v1.0-hybrid, gene24337-v1.0-hybrid,
gene03972-v1.0-hybrid, gene27521-v1.0-hybrid, gene01908-v1.0-hybrid, gene03300-v1.0-hybrid, gene07564-v1.0-hybrid, gene05670-v1.0-hybrid, gene02513-v1.0-hybrid, gene07707-v1.0-hybrid, gene10261-v1.0-hybrid, gene28421-v1.0-hybrid, gene08295-v1.0-hybrid, gene22495-v1.0-hybrid, gene14576-v1.0-hybrid, gene23490-v1.0-hybrid, gene32491-v1.0-hybrid, gene04912-v1.0-hybrid, gene21389-v1.0-hybrid, gene20807-v1.0-hybrid, gene06689-v1.0-hybrid, gene32700-v1.0-hybrid, gene07808-v1.0-hybrid, gene29177-v1.0-hybrid, gene27281-v1.0-hybrid, gene16498-v1.0-hybrid, gene18252-v1.0-hybrid,
gene19703-v1.0-hybrid, gene00467-v1.0-hybrid, gene04447-v1.0-hybrid, gene10209-v1.0-hybrid, gene28842-v1.0-hybrid, gene03181-v1.0-hybrid, gene22010-v1.0-hybrid, gene31928-v1.0-hybrid, gene31770-v1.0-hybrid, gene12546-v1.0-hybrid, gene16525-v1.0-hybrid, gene01366-v1.0-hybrid, gene05421-v1.0-hybrid, gene16414-v1.0-hybrid, gene27537-v1.0-hybrid, gene02596-v1.0-hybrid, gene24158-v1.0-hybrid, gene25453-v1.0-hybrid, gene34596-v1.0-hybrid, gene00579-v1.0-hybrid, gene09369-v1.0-hybrid, gene06508-v1.0-hybrid, gene18653-v1.0-hybrid, gene06113-v1.0-hybrid, gene24562-v1.0-hybrid,
gene26509-v1.0-hybrid, gene00352-v1.0-hybrid, gene11294-v1.0-hybrid, gene17388-v1.0-hybrid, gene20128-v1.0-hybrid, gene15970-v1.0-hybrid, gene32651-v1.0-hybrid, gene28494-v1.0-hybrid, gene05768-v1.0-hybrid, gene23904-v1.0-hybrid, gene16218-v1.0-hybrid, gene34176-v1.0-hybrid, gene19912-v1.0-hybrid, gene02327-v1.0-hybrid, gene20748-v1.0-hybrid, gene05464-v1.0-hybrid, gene00792-v1.0-hybrid, gene01672-v1.0-hybrid, gene01176-v1.0-hybrid, gene09188-v1.0-hybrid, gene20138-v1.0-hybrid, gene13211-v1.0-hybrid, gene01386-v1.0-hybrid, gene15608-v1.0-hybrid, gene16905-v1.0-hybrid,
gene16238-v1.0-hybrid, gene27074-v1.0-hybrid, gene03939-v1.0-hybrid, gene14726-v1.0-hybrid, gene33890-v1.0-hybrid, gene08557-v1.0-hybrid, gene15549-v1.0-hybrid, gene00744-v1.0-hybrid, gene14728-v1.0-hybrid, gene10090-v1.0-hybrid, gene06737-v1.0-hybrid, gene29392-v1.0-hybrid, gene06427-v1.0-hybrid, gene09861-v1.0-hybrid, gene22079-v1.0-hybrid, gene00273-v1.0-hybrid, gene03200-v1.0-hybrid, gene13963-v1.0-hybrid, gene19896-v1.0-hybrid, gene30304-v1.0-hybrid, gene24136-v1.0-hybrid, gene32247-v1.0-hybrid, gene04556-v1.0-hybrid, gene03769-v1.0-hybrid, gene06457-v1.0-hybrid,
gene28131-v1.0-hybrid, gene30105-v1.0-hybrid, gene29420-v1.0-hybrid, gene16573-v1.0-hybrid, gene18190-v1.0-hybrid, gene05415-v1.0-hybrid, gene16817-v1.0-hybrid, gene09515-v1.0-hybrid, gene31126-v1.0-hybrid, gene13421-v1.0-hybrid, gene32159-v1.0-hybrid, gene24145-v1.0-hybrid, gene01326-v1.0-hybrid, gene25748-v1.0-hybrid, gene00516-v1.0-hybrid, gene08186-v1.0-hybrid, gene12317-v1.0-hybrid, gene21517-v1.0-hybrid, gene27794-v1.0-hybrid, gene07708-v1.0-hybrid, gene10679-v1.0-hybrid, gene15114-v1.0-hybrid, gene10724-v1.0-hybrid, gene18547-v1.0-hybrid, gene22449-v1.0-hybrid,
gene06167-v1.0-hybrid, gene18365-v1.0-hybrid, gene00548-v1.0-hybrid, gene24545-v1.0-hybrid, gene19702-v1.0-hybrid, gene07734-v1.0-hybrid, gene02172-v1.0-hybrid, gene22250-v1.0-hybrid, gene05546-v1.0-hybrid, gene21074-v1.0-hybrid, gene31359-v1.0-hybrid, gene20849-v1.0-hybrid, gene08287-v1.0-hybrid, gene19825-v1.0-hybrid, gene05287-v1.0-hybrid, gene03212-v1.0-hybrid, gene10033-v1.0-hybrid, gene06625-v1.0-hybrid, gene17280-v1.0-hybrid, gene29061-v1.0-hybrid, gene32693-v1.0-hybrid, gene12525-v1.0-hybrid, gene06637-v1.0-hybrid, gene25865-v1.0-hybrid, gene19583-v1.0-hybrid,
gene29615-v1.0-hybrid, gene20075-v1.0-hybrid, gene01474-v1.0-hybrid, gene29423-v1.0-hybrid, gene08022-v1.0-hybrid, gene18951-v1.0-hybrid, gene01828-v1.0-hybrid, gene24338-v1.0-hybrid, gene19155-v1.0-hybrid, gene14937-v1.0-hybrid, gene11012-v1.0-hybrid, gene12944-v1.0-hybrid, gene29089-v1.0-hybrid, gene34606-v1.0-hybrid, gene04551-v1.0-hybrid, gene09186-v1.0-hybrid, gene31477-v1.0-hybrid, gene30303-v1.0-hybrid, gene20610-v1.0-hybrid, gene06390-v1.0-hybrid, gene15049-v1.0-hybrid, gene22480-v1.0-hybrid, gene25333-v1.0-hybrid, gene06166-v1.0-hybrid, gene19914-v1.0-hybrid,
gene13044-v1.0-hybrid, gene03624-v1.0-hybrid, gene21916-v1.0-hybrid, gene19681-v1.0-hybrid, gene29431-v1.0-hybrid, gene29921-v1.0-hybrid, gene17387-v1.0-hybrid, gene16527-v1.0-hybrid, gene13199-v1.0-hybrid, gene01552-v1.0-hybrid, gene20915-v1.0-hybrid, gene31992-v1.0-hybrid, gene27095-v1.0-hybrid, gene08058-v1.0-hybrid, gene11390-v1.0-hybrid, gene12319-v1.0-hybrid, gene22861-v1.0-hybrid, gene20011-v1.0-hybrid, gene15829-v1.0-hybrid, gene30880-v1.0-hybrid, gene30642-v1.0-hybrid, gene23312-v1.0-hybrid, gene21305-v1.0-hybrid, gene29432-v1.0-hybrid, gene29831-v1.0-hybrid,
gene03873-v1.0-hybrid, gene03151-v1.0-hybrid, gene27845-v1.0-hybrid, gene09370-v1.0-hybrid, gene35206-v1.0-hybrid, gene05812-v1.0-hybrid, gene24817-v1.0-hybrid, gene02153-v1.0-hybrid, gene14042-v1.0-hybrid, gene27752-v1.0-hybrid, gene00432-v1.0-hybrid, gene01705-v1.0-hybrid, gene22683-v1.0-hybrid, gene15820-v1.0-hybrid, gene11920-v1.0-hybrid, gene27032-v1.0-hybrid, gene20577-v1.0-hybrid, gene02022-v1.0-hybrid, gene00783-v1.0-hybrid, gene26446-v1.0-hybrid, gene06152-v1.0-hybrid, gene08769-v1.0-hybrid, gene18084-v1.0-hybrid, gene09567-v1.0-hybrid, gene23073-v1.0-hybrid,
gene16837-v1.0-hybrid, gene06419-v1.0-hybrid, gene03724-v1.0-hybrid, gene06416-v1.0-hybrid, gene24761-v1.0-hybrid, gene12096-v1.0-hybrid, gene28211-v1.0-hybrid, gene09496-v1.0-hybrid, gene25542-v1.0-hybrid, gene32472-v1.0-hybrid, gene04283-v1.0-hybrid, gene28694-v1.0-hybrid, gene10976-v1.0-hybrid, gene14364-v1.0-hybrid, gene18714-v1.0-hybrid, gene30194-v1.0-hybrid, gene00317-v1.0-hybrid, gene05664-v1.0-hybrid, gene13534-v1.0-hybrid, gene03327-v1.0-hybrid, gene25254-v1.0-hybrid, gene27144-v1.0-hybrid, gene03169-v1.0-hybrid, gene11039-v1.0-hybrid, gene26287-v1.0-hybrid,
gene08019-v1.0-hybrid, gene04500-v1.0-hybrid, gene30162-v1.0-hybrid, gene10111-v1.0-hybrid, gene20901-v1.0-hybrid, gene03423-v1.0-hybrid, gene34811-v1.0-hybrid, gene09506-v1.0-hybrid, gene02438-v1.0-hybrid, gene18615-v1.0-hybrid, gene30985-v1.0-hybrid, gene07770-v1.0-hybrid, gene24009-v1.0-hybrid, gene26706-v1.0-hybrid, gene03590-v1.0-hybrid, gene08940-v1.0-hybrid, gene32054-v1.0-hybrid, gene32652-v1.0-hybrid, gene31412-v1.0-hybrid, gene30703-v1.0-hybrid, gene00965-v1.0-hybrid, gene26450-v1.0-hybrid, gene27172-v1.0-hybrid, gene01207-v1.0-hybrid, gene11307-v1.0-hybrid,
gene28192-v1.0-hybrid, gene21510-v1.0-hybrid, gene03062-v1.0-hybrid, gene34631-v1.0-hybrid, gene26176-v1.0-hybrid, gene24673-v1.0-hybrid, gene19547-v1.0-hybrid, gene09036-v1.0-hybrid, gene24580-v1.0-hybrid, gene01135-v1.0-hybrid, gene02212-v1.0-hybrid, gene31318-v1.0-hybrid, gene21768-v1.0-hybrid, gene24076-v1.0-hybrid, gene21657-v1.0-hybrid, gene21401-v1.0-hybrid, gene34472-v1.0-hybrid, gene06682-v1.0-hybrid, gene32191-v1.0-hybrid, gene25537-v1.0-hybrid, gene02118-v1.0-hybrid, gene27909-v1.0-hybrid, gene06477-v1.0-hybrid, gene15085-v1.0-hybrid, gene03840-v1.0-hybrid,
gene33824-v1.0-hybrid, gene17368-v1.0-hybrid, gene20806-v1.0-hybrid, gene10747-v1.0-hybrid, gene16453-v1.0-hybrid, gene28513-v1.0-hybrid, gene12678-v1.0-hybrid, gene08412-v1.0-hybrid, gene15848-v1.0-hybrid, gene18265-v1.0-hybrid, gene20066-v1.0-hybrid, gene28423-v1.0-hybrid, gene06792-v1.0-hybrid, gene26846-v1.0-hybrid, gene04548-v1.0-hybrid, gene12993-v1.0-hybrid, gene29187-v1.0-hybrid, gene02579-v1.0-hybrid, gene26046-v1.0-hybrid, gene04868-v1.0-hybrid, gene25274-v1.0-hybrid, gene28284-v1.0-hybrid, gene31257-v1.0-hybrid, gene31771-v1.0-hybrid, gene02234-v1.0-hybrid,
gene03133-v1.0-hybrid, gene16685-v1.0-hybrid, gene05704-v1.0-hybrid, gene20603-v1.0-hybrid, gene18935-v1.0-hybrid, gene22521-v1.0-hybrid, gene12351-v1.0-hybrid, gene26934-v1.0-hybrid, gene24178-v1.0-hybrid, gene31156-v1.0-hybrid, gene32036-v1.0-hybrid, gene19974-v1.0-hybrid, gene22466-v1.0-hybrid, gene28648-v1.0-hybrid, gene04773-v1.0-hybrid, gene06636-v1.0-hybrid, gene02213-v1.0-hybrid, gene21384-v1.0-hybrid, gene23676-v1.0-hybrid, gene04406-v1.0-hybrid, gene32202-v1.0-hybrid, gene24535-v1.0-hybrid, gene20217-v1.0-hybrid, gene25052-v1.0-hybrid, gene31134-v1.0-hybrid,
gene22791-v1.0-hybrid, gene21386-v1.0-hybrid, gene08423-v1.0-hybrid, gene03072-v1.0-hybrid, gene02145-v1.0-hybrid, gene29780-v1.0-hybrid, gene31061-v1.0-hybrid, gene08705-v1.0-hybrid, gene08446-v1.0-hybrid, gene16487-v1.0-hybrid, gene09051-v1.0-hybrid, gene28695-v1.0-hybrid, gene20238-v1.0-hybrid, gene19556-v1.0-hybrid, gene01932-v1.0-hybrid, gene20349-v1.0-hybrid, gene28187-v1.0-hybrid, gene06833-v1.0-hybrid, gene34345-v1.0-hybrid, gene12936-v1.0-hybrid, gene28857-v1.0-hybrid, gene09794-v1.0-hybrid, gene12272-v1.0-hybrid, gene14555-v1.0-hybrid, gene22265-v1.0-hybrid,
gene13610-v1.0-hybrid, gene29660-v1.0-hybrid, gene03450-v1.0-hybrid, gene29387-v1.0-hybrid, gene23562-v1.0-hybrid, gene07351-v1.0-hybrid, gene28657-v1.0-hybrid, gene09176-v1.0-hybrid, gene01248-v1.0-hybrid, gene15433-v1.0-hybrid, gene26175-v1.0-hybrid, gene12286-v1.0-hybrid, gene05388-v1.0-hybrid, gene07961-v1.0-hybrid, gene31187-v1.0-hybrid, gene10744-v1.0-hybrid, gene00307-v1.0-hybrid, gene11837-v1.0-hybrid, gene32473-v1.0-hybrid, gene29409-v1.0-hybrid, gene28903-v1.0-hybrid, gene23121-v1.0-hybrid, gene17214-v1.0-hybrid, gene17950-v1.0-hybrid, gene23515-v1.0-hybrid,
gene21040-v1.0-hybrid, gene14644-v1.0-hybrid, gene06552-v1.0-hybrid, gene03675-v1.0-hybrid, gene01757-v1.0-hybrid, gene13665-v1.0-hybrid, gene29922-v1.0-hybrid, gene15559-v1.0-hybrid, gene04340-v1.0-hybrid, gene10292-v1.0-hybrid, gene22735-v1.0-hybrid, gene20816-v1.0-hybrid, gene20185-v1.0-hybrid, gene18332-v1.0-hybrid, gene06744-v1.0-hybrid, gene03167-v1.0-hybrid, gene31633-v1.0-hybrid, gene35095-v1.0-hybrid, gene22501-v1.0-hybrid, gene04218-v1.0-hybrid, gene28210-v1.0-hybrid, gene29782-v1.0-hybrid, gene18290-v1.0-hybrid, gene08375-v1.0-hybrid, gene00712-v1.0-hybrid,
gene13690-v1.0-hybrid, gene18886-v1.0-hybrid, gene35156-v1.0-hybrid, gene03309-v1.0-hybrid, gene09996-v1.0-hybrid, gene12360-v1.0-hybrid, gene24554-v1.0-hybrid, gene12043-v1.0-hybrid, gene22450-v1.0-hybrid, gene32264-v1.0-hybrid, gene00704-v1.0-hybrid, gene10752-v1.0-hybrid, gene01982-v1.0-hybrid, gene17091-v1.0-hybrid, gene28575-v1.0-hybrid, gene27237-v1.0-hybrid, gene28908-v1.0-hybrid, gene31455-v1.0-hybrid, gene09734-v1.0-hybrid, gene28882-v1.0-hybrid, gene18779-v1.0-hybrid, gene16500-v1.0-hybrid, gene11632-v1.0-hybrid, gene25502-v1.0-hybrid, gene13505-v1.0-hybrid,
gene29754-v1.0-hybrid, gene11726-v1.0-hybrid, gene25925-v1.0-hybrid, gene01622-v1.0-hybrid, gene03931-v1.0-hybrid, gene05855-v1.0-hybrid, gene15993-v1.0-hybrid, gene15940-v1.0-hybrid, gene01409-v1.0-hybrid, gene19589-v1.0-hybrid, gene03321-v1.0-hybrid, gene26786-v1.0-hybrid, gene27642-v1.0-hybrid, gene11843-v1.0-hybrid, gene08649-v1.0-hybrid, gene11520-v1.0-hybrid, gene10153-v1.0-hybrid, gene05994-v1.0-hybrid, gene16269-v1.0-hybrid, gene07041-v1.0-hybrid, gene12072-v1.0-hybrid, gene20762-v1.0-hybrid, gene31224-v1.0-hybrid, gene23563-v1.0-hybrid, gene25352-v1.0-hybrid,
gene31199-v1.0-hybrid, gene06547-v1.0-hybrid, gene35217-v1.0-hybrid, gene33406-v1.0-hybrid, gene12723-v1.0-hybrid, gene09110-v1.0-hybrid, gene06168-v1.0-hybrid, gene32151-v1.0-hybrid, gene03788-v1.0-hybrid, gene21026-v1.0-hybrid, gene30789-v1.0-hybrid, gene14775-v1.0-hybrid, gene13853-v1.0-hybrid, gene09732-v1.0-hybrid, gene21023-v1.0-hybrid, gene01194-v1.0-hybrid, gene01580-v1.0-hybrid, gene16859-v1.0-hybrid, gene25366-v1.0-hybrid, gene20237-v1.0-hybrid, gene13734-v1.0-hybrid, gene19602-v1.0-hybrid, gene23615-v1.0-hybrid, gene00244-v1.0-hybrid, gene23260-v1.0-hybrid
